One subsystem of EMBL GEMs Thermacetogenium phaeum DSM 12270, a genome-scale metabolic model of Thermacetogenium phaeum DSM 12270: 7 reactions and 6 genes.
The model file names no subsystems; reactions are grouped by the subsystem or pathway that their identifiers have in BiGG, VMH, KEGG or MetaCyc, so a group may be only a fragment of its pathway.

- O2 + 1 2 dihydroxy 3 keto 5 methylthiopentene => Formate + 2-keto-4-methylthiobutyrate in the cytosol. 1 2 dihydroxy 3 keto 5 methylthiopentene dioxygenase  2 keto 4 methylthiobutyrate, no gene assigned.
- S-Adenosyl-L-homocysteine + H2O <=> Adenosine + L-Homocysteine in the cytosol. Adenosylhomocysteinase (EC 3.3.1.1), encoded by WP_015049950.1.
- 5-Methyltetrahydrofolate + L-Homocysteine => H+ + L-Methionine + 5,6,7,8-Tetrahydrofolate in the cytosol. Methionine synthase (EC 2.1.1.13), encoded by WP_015049526.1 or WP_015051082.1.
- ATP + H2O + L-Methionine => S-Adenosyl-L-methionine + Phosphate + Diphosphate in the cytosol. Methionine adenosyltransferase (EC 2.5.1.6), encoded by WP_015050520.1.
- S-Adenosyl-L-methionine + Cytosine <=> S-Adenosyl-L-homocysteine + H+ + 5-Methylcytosine in the cytosol. Cytosine 5 methyltransferase (EC 2.1.1.37), no gene assigned.
- Hydrogen peroxide + L-Methionine => H2O + L-Methionine Sulfoxide in the cytosol. Methionine oxidation (spontaneous), spontaneous (no gene).
- L-Methionine Sulfoxide + Reduced thioredoxin => H2O + L-Methionine + Oxidized thioredoxin in the cytosol. L-methionine-S-oxide reductase (EC 1.8.4.14), encoded by WP_015049311.1 and WP_015050814.1.

Subsystem: Methionine Metabolism